FMN biosynthesis in Occultella aeris

Class: Cofactor biosynthesis. Proteins placed by automatic annotation (unreviewed entries).

Sub-pathway: FMN from riboflavin (ATP route)
Step 1 of 1: riboflavin kinase (EC 2.7.1.26); FAD synthase (EC 2.7.7.2). Genes: ribF (HALOF300_03966, A0A7M4DP84)
  riboflavin + ATP = FMN + ADP + H(+) [RHEA:14357]
  FMN + ATP + H(+) = FAD + diphosphate [RHEA:17237]
